Organism: Brenneria corticis. Proteins placed by automatic annotation (unreviewed entries).

Member: 3-deoxy-manno-octulosonate-8-phosphatase (EC 3.1.3.45). Genes: kdsC (DDT56_16340, A0A2U1TUB5)
  3-deoxy-alpha-D-manno-2-octulosonate-8-phosphate + H2O = 3-deoxy-alpha-D-manno-oct-2-ulosonate + phosphate [RHEA:11500]
Member: 3-deoxy-8-phosphooctulonate synthase (EC 2.5.1.55). Genes: kdsA (DDT56_23830, A0A2U1TJB6)
  D-arabinose 5-phosphate + phosphoenolpyruvate + H2O = 3-deoxy-alpha-D-manno-2-octulosonate-8-phosphate + phosphate [RHEA:14053]
Member: Kdo2-lipid IVA acyltransferase (EC 2.3.1.241). Genes: lpxL (DDT56_19395, A0A2U1TQ39), lpxL (DDT56_11190, A0A2U1U333)
  an alpha-Kdo-(2->4)-alpha-Kdo-(2->6)-lipid IVA + a fatty acyl-[ACP] = an alpha-Kdo-(2->4)-alpha-Kdo-(2->6)-(acyl)-lipid IVA + holo-[ACP] [RHEA:69396]
Member: acyl-Kdo2-lipid IVA acyltransferase (EC 2.3.1.243). Genes: msbB (DDT56_06715, A0A2U1U6F4)
  an alpha-Kdo-(2->4)-alpha-Kdo-(2->6)-(acyl)-lipid IVA + a fatty acyl-[ACP] = an alpha-Kdo-(2->4)-alpha-Kdo-(2->6)-lipid A + holo-[ACP] [RHEA:69400]
Member: Kdo2-lipid IVA palmitoleoyltransferase (EC 2.3.1.242). Genes: lpxP (DDT56_05685, A0A2U1U7V0)
  an alpha-Kdo-(2->4)-alpha-Kdo-(2->6)-lipid IVA + a fatty acyl-[ACP] = an acyl-alpha-Kdo-(2->4)-alpha-Kdo-(2->6)-lipid IVA + holo-[ACP] [RHEA:74287]
Member: Kdo2-lipid A phosphotransferase (EC 2.7.4.29). Genes: lpxT (DDT56_07670, A0A2U1U6X1)
  an alpha-Kdo-(2->4)-alpha-Kdo-(2->6)-lipid A + di-trans,octa-cis-undecaprenyl diphosphate = an alpha-D-Kdo-(2->4)-alpha-D-Kdo-(2->6)-lipid A 1-diphosphate + di-trans,octa-cis-undecaprenyl phosphate [RHEA:74291]

Pathway: lipopolysaccharide biosynthesis (bacterial outer membrane biogenesis) in Brenneria corticis.
